Alternate Carbon Metabolism in Pseudomonas pachastrellae JCM 12285
Subsystem of EMBL GEMs Pseudomonas pachastrellae JCM 12285, a genome-scale metabolic model of Pseudomonas pachastrellae JCM 12285. It holds 62 reactions and 57 genes.
The model file names no subsystems; reactions are grouped by the subsystem or pathway that their identifiers have in BiGG, VMH, KEGG or MetaCyc, so a group may be only a fragment of its pathway.

reaction | equation | compartment | EC | gene rule | PMID
2DGLCNRx: 2-dehydro-D-gluconate reductase (NADH) | H+ + NADH + 2-Dehydro-D-gluconate → D-Gluconate + NAD+ | cytosol | - | ptxD | -
5DGLCNR: 5-dehydro-D-gluconate reductase | 5-Dehydro-D-gluconate + H+ + NADPH ⇌ D-Gluconate + NADP+ | cytosol | 1.1.1.69 | BM116_RS00920 | -
2DGLCNRy: 2-dehydro-D-gluconate reductase (NADPH) | H+ + NADPH + 2-Dehydro-D-gluconate → D-Gluconate + NADP+ | cytosol | 1.1.1.215 | ptxD | -
A5PISO: Arabinose-5-phosphate isomerase | D-Ribulose 5-phosphate ⇌ D-Arabinose 5-phosphate | cytosol | 5.3.1.13 | BM116_RS02075 | -
ACM6PH: N-acetylmuramate 6-phosphate hydrolase | N-acetylmuramate 6-phosphate + H2O → N-Acetyl-D-glucosamine 6-phosphate + D-Lactate | cytosol | 4.2.1.126 | - | -
ALCD1: Alcohol dehydrogenase (methanol) | Methanol + NAD+ ⇌ Formaldehyde + H+ + NADH | cytosol | 1.1.1.244 | ercA | -
ALCD19: Alcohol dehydrogenase (glycerol) | D-Glyceraldehyde + H+ + NADH ⇌ Glycerol + NAD+ | cytosol | 1.1.1.72 | BM116_RS04735 or BM116_RS11715 | -
GLYK: Glycerol kinase | ATP + Glycerol → ADP + Glycerol 3-phosphate + H+ | cytosol | 2.7.1.30 | glpK | -
G3PD2: Glycerol-3-phosphate dehydrogenase (NADP) | Glycerol 3-phosphate + NADP+ ⇌ Dihydroxyacetone phosphate + H+ + NADPH | cytosol | 1.1.1.94 | BM116_RS12800 | -
ALCD4: Alcohol dehydrogenase (butanol) | NAD+ + Butanol ⇌ Butanal + H+ + NADH | cytosol | 1.1.1, 1.1.1.- | ercA or BM116_RS11715 | -
BUTAFDOR: Butyraldehyde:ferredoxin oxidoreductase | Butanal + H2O + Ferredoxin (oxidized form 4:2) ⇌ Butyrate (n-C4:0) + 3 H+ + Ferredoxin (reduced form 4:2) | cytosol | - | - | -
ALDD3y: Aldehyde dehydrogenase (propanal, NADP) | H2O + NADP+ + Propanal → 2 H+ + NADPH + Propionate (n-C3:0) | cytosol | - | exaC | -
ACCOAL: Acetate-CoA ligase (ADP-forming) | ATP + CoA + Propionate (n-C3:0) → ADP + Phosphate + Propanoyl-CoA | cytosol | 6.2.1.13 | - | -
MCITS: 2-methylcitrate synthase | H2O + Oxaloacetate + Propanoyl-CoA → 2-Methylcitrate + CoA + H+ | cytosol | 2.3.3.5 | prpC | -
MCITD: 2-methylcitrate dehydratase | 2-Methylcitrate → Cis-2-Methylaconitate + H2O | cytosol | 4.2.1.79 | - | -
MICITDr: 2-methylisocitrate dehydratase | Cis-2-Methylaconitate + H2O ⇌ Methylisocitrate | cytosol | 4.2.1.99 | acnD or acnB | -
MCITL2: Methylisocitrate lyase | Methylisocitrate ⇌ Pyruvate + Succinate | cytosol | 4.1.3.30 | prpB | -
PTA2: Phosphate acetyltransferase | Phosphate + Propanoyl-CoA → CoA + Propanoyl phosphate | cytosol | 2.3.1.8 | - | -
PPAKr: Propionate kinase | ADP + Propanoyl phosphate ⇌ ATP + Propionate (n-C3:0) | cytosol | 2.7.2.15 | BM116_RS05385 | -
ALLTAMH: Allantoate amidohydrolase | Allantoate + 2 H+ + 2 H2O → CO2 + 2 Ammonium + (-)-Ureidoglycolate | cytosol | 3.5.3.9 | - | -
ARABDI: L-fucose isomerase | D Arabinose ⇌ D-Ribulose | cytosol | 5.3.1.3 | mutS | -
ARAI: L-arabinose isomerase | L-Arabinose ⇌ L-Ribulose | cytosol | 5.3.1.4 | - | -
RBK_L1: L-ribulokinase (L-ribulose) | ATP + L-Ribulose → ADP + H+ + L-Ribulose 5-phosphate | cytosol | 2.7.1.16 | - | -
RBP4E: L-ribulose-phosphate 4-epimerase | L-Ribulose 5-phosphate ⇌ D-Xylulose 5-phosphate | cytosol | 5.1.3.4 | BM116_RS02245 | -
CDGUNPD: 3,5-cyclic-nucleotide phosphodiesterase | H2O + Cyclic diguanosine monophosphate → H+ + 5-Phosphoguanylyl(3->5)guanosine | cytosol | - | BM116_RS04790 or BM116_RS04715 or BM116_RS04700 or WP_083723979.1 or WP_083725372.1 or WP_083725797.1 or BM116_RS12995 or WP_083727334.1 or BM116_RS05245 or BM116_RS02840 | -
DC6PH: Diacetylchitobiose-6-phosphate hydrolase | Diacetylchitobiose-6-phosphate + H2O → N-Acetyl-D-glucosamine + N-Acetyl-D-glucosamine 6-phosphate | cytosol | - | - | -
DTARTD: D(-)-tartrate dehydratase | D-tartrate → H2O + Oxaloacetate | cytosol | 4.2.1.81 | - | -
FFSD: Beta-fructofuranosidase | H2O + Sucrose 6-phosphate → D-Fructose + D-Glucose 6-phosphate | cytosol | 3.2.1.26 | - | -
HEX7: Hexokinase (D-fructose:ATP) | ATP + D-Fructose → ADP + D-Fructose 6-phosphate + H+ | cytosol | 2.7.1.4 | - | -
MAN6PI: Mannose-6-phosphate isomerase | D-Mannose 6-phosphate ⇌ D-Fructose 6-phosphate | cytosol | 5.3.1.8 | - | -
FORCT: Formyl-CoA Transferase | Formyl-CoA + Oxalate ⇌ Formate + Oxalyl-CoA | cytosol | 2.8.3.16 | BM116_RS08660 | -
FRUK: Fructose-1-phosphate kinase | ATP + D-Fructose 1-phosphate → ADP + D-Fructose 1,6-bisphosphate + H+ | cytosol | 2.7.1.56 | - | -
G2PP: Glycerol-2-phosphate phosphatase | Glycerol 2-phosphate + H2O → Glycerol + Phosphate | cytosol | 3.1.3.19 | suhB or BM116_RS17115 | -
GALM2pp: Aldose-1-epimerase | Beta D-Galactose → D-Galactose | periplasm | 5.1.3.3 | BM116_RS05945 | -
HPYRI: Hydroxypyruvate isomerase | Hydroxypyruvate ⇌ 2-Hydroxy-3-oxopropanoate | cytosol | 5.3.1.22 | BM116_RS04365 | -
HPYRRx: Hydroxypyruvate reductase (NADH) | H+ + Hydroxypyruvate + NADH → (R)-Glycerate + NAD+ | cytosol | 1.1.1.81 | ptxD or BM116_RS02550 | -
HPYRRy: Hydroxypyruvate reductase (NADPH) | H+ + Hydroxypyruvate + NADPH → (R)-Glycerate + NADP+ | cytosol | 1.1.1.81 | ptxD | -
LCADi: Lactaldehyde dehydrogenase | H2O + L-Lactaldehyde + NAD+ → 2 H+ + L-Lactate + NADH | cytosol | 1.2.1.22 | BM116_RS04735 | -
LCARS: Lacaldehyde reductase (S-propane-1,2-diol forming) | H+ + L-Lactaldehyde + NADH ⇌ (S)-Propane-1,2-diol + NAD+ | cytosol | 1.1.1.77 | BM116_RS11715 | -
MALDDH: Malate decarboxylating oxidoreductase (decarboxylating) | D-Malate + NAD+ → CO2 + NADH + Pyruvate | cytosol | 1.1.1.83 | BM116_RS01675 | -
OP4ENH: 2-oxopent-4-enoate hydratase | H2O + 2-Oxopent-4-enoate → 4-Hydroxy-2-oxopentanoate | cytosol | 4.2.1.80 | BM116_RS08355 or dmpH or dmpE | -
HOPNTAL: 4-hydroxy-2-oxopentanoate aldolase | 4-Hydroxy-2-oxopentanoate → Acetaldehyde + Pyruvate | cytosol | 4.1.3.39 | dmpG | -
ALDD2x: Aldehyde dehydrogenase (acetaldehyde, NAD) | Acetaldehyde + H2O + NAD+ → Acetate + 2 H+ + NADH | cytosol | 1.2.1.5 | exaC | -
ALDD2y: Aldehyde dehydrogenase (acetaldehyde, NADP) | Acetaldehyde + H2O + NADP+ → Acetate + 2 H+ + NADPH | cytosol | 1.2.1.5 | exaC | -
PACCOAL: Phenylacetate-CoA ligase | ATP + CoA + Phenylacetic acid → AMP + Phenylacetyl-CoA + Diphosphate | cytosol | 6.2.1.30 | BM116_RS09600 | -
PACCOAE: Ring 1,2-phenylacetyl-CoA epoxidase (NADPH) | H+ + NADPH + O2 + Phenylacetyl-CoA → H2O + NADP+ + Ring 1,2-epoxyphenylacetyl-CoA | cytosol | - | - | -
REPHACCOAI: Ring 1,2-epoxyphenylacetyl-CoA isomerase (oxepin-CoA forming) | Ring 1,2-epoxyphenylacetyl-CoA ⇌ 2-oxepin-2(3H)-ylideneacetyl-CoA | cytosol | - | BM116_RS07545 | -
OXCOAHDH: Oxepin-CoA hydrolase/ 3-oxo-5,6-dehydrosuberyl-CoA semialdehyde dehydrogenase (NADP+) | 2-oxepin-2(3H)-ylideneacetyl-CoA + 2 H2O + NADP+ → 3-oxo-5,6-dehydrosuberyl-CoA + 2 H+ + NADPH | cytosol | - | - | -
OXDHCOAT: 3-oxo-5,6-dehydrosuberyl-CoA thiolase | 3-oxo-5,6-dehydrosuberyl-CoA + CoA → 2,3-dehydroadipyl-CoA + Acetyl-CoA | cytosol | 2.3.1.223 | BM116_RS07730 and BM116_RS07545 | -
DHACOAH: 2,3-dehydroadipyl-CoA hydratase | 2,3-dehydroadipyl-CoA + H2O ⇌ (3S)-3-Hydroxyadipyl-CoA | cytosol | 4.2.1.17 | BM116_RS01220 or BM116_RS01280 or BM116_RS06505 or BM116_RS00110 | -
HADPCOADH3: 3-hydroxyadipyl-CoA dehydrogenase (NAD+) | (3S)-3-Hydroxyadipyl-CoA + NAD+ ⇌ H+ + NADH + 3-Oxoadipyl-CoA | cytosol | 1.1.1.35 | BM116_RS07725 | -
PGLYCP: Phosphoglycolate phosphatase | 2-Phosphoglycolate + H2O → Glycolate + Phosphate | cytosol | 3.1.3.18 | BM116_RS01005 or BM116_RS10400 or BM116_RS08615 or WP_090475228.1 | -
PMANM: Phosphomannomutase | D-Mannose 1-phosphate ⇌ D-Mannose 6-phosphate | cytosol | 5.4.2.8 | BM116_RS19295 or BM116_RS15180 | -
RBK: Ribokinase | ATP + D-Ribose → ADP + H+ + Alpha-D-Ribose 5-phosphate | cytosol | 2.7.1.15 | - | -
TAUDO: Taurine dioxygenase | 2-Oxoglutarate + O2 + Taurine → Aminoacetaldehyde + CO2 + H+ + Sulfite + Succinate | cytosol | 1.14.11.17 | BM116_RS08360 | -
TRE6PP: Trehalose-phosphatase | H2O + Alpha,alpha'-Trehalose 6-phosphate → Phosphate + Trehalose | cytosol | 3.1.3.12 | BM116_RS05385 | -
TREH: Alpha,alpha-trehalase | H2O + Trehalose → 2 D-Glucose | cytosol | 3.2.1.28 | - | -
UDPG4E: UDPglucose 4-epimerase | UDPglucose ⇌ UDPgalactose | cytosol | 5.1.3.2 | BM116_RS02565 or galE | -
GGGABADr: Gamma-glutamyl-gamma aminobutyric acid dehydrogenase | Gamma-glutamyl-gamma-butyraldehyde + H2O + NADP+ ⇌ Gamma-glutamyl-gamma aminobutyric acid + 2 H+ + NADPH | cytosol | 1.2.1.- | - | -
GGGABAH: Gamma-glutamyl-gamma-aminobutyric acid hydrolase | Gamma-glutamyl-gamma aminobutyric acid + H2O → 4-Aminobutanoate + L-Glutamate | cytosol | 3.5.1.94 | WP_083728128.1 | -
GGPTRCS: Gamma glutamyl putrescine synthase | ATP + L-Glutamate + Putrescine → ADP + Gamma-glutamyl-putrescine + H+ + Phosphate | cytosol | 6.3.1.11 | BM116_RS16190 | -
GGPTRCO: Gamma glutamyl putrescine oxidase | Gamma-glutamyl-putrescine + H2O + O2 → Gamma-glutamyl-gamma-butyraldehyde + Hydrogen peroxide + Ammonium | cytosol | - | BM116_RS09745 | -